L-ascorbate biosynthesis in Morella rubra

Class: Cofactor biosynthesis. Proteins placed by automatic annotation (unreviewed entries).

Member: L-gulonolactone oxidase (EC 1.1.3.8). Genes: CJ030_MR0G008629 (A0A6A1UHK3), CJ030_MR5G000482 (A0A6A1VN65), CJ030_MR3G019187 (A0A6A1W3C4)
  L-gulono-1,4-lactone + O2 = L-ascorbate + H2O2 + H(+) [RHEA:32363]
Other members. Genes: CJ030_MR2G001815 (A0A6A1WHC3)
